Homologous recombination - Maricurvus nonylphenolicus
KEGG pathway mny03440
Organism: Maricurvus nonylphenolicus (Prokaryotes > Bacteria > other Gammaproteobacteria > Maricurvus)
The steps and any description are KEGG's general ones. This genome's genes are matched to them by orthology.
Only part of this genome's gene assignments is listed here.
Class: Genetic Information Processing > Replication and repair

[Genes]
* pnp (R50073_44890): polyribonucleotide nucleotidyltransferase [K00962; EC 2.7.7.8]
* ruvC (R50073_33650): crossover junction endodeoxyribonuclease RuvC [K01159; EC 3.1.21.10]
* dnaB (R50073_42180): replicative DNA helicase [K02314; EC 5.6.2.3]
* dnaG (R50073_40650): DNA primase [K02316; EC 2.7.7.101]
* polA (R50073_00440): DNA polymerase I [K02335; EC 2.7.7.7]
* dnaE (R50073_36820): DNA polymerase III subunit alpha [K02337; EC 2.7.7.7]
* dnaN (R50073_00020): DNA polymerase III subunit beta [K02338; EC 2.7.7.7]
* holA (R50073_34430): DNA polymerase III subunit delta [K02340; EC 2.7.7.7]
* dnaQ (R50073_25710): DNA polymerase III subunit epsilon [K02342; EC 2.7.7.7]
* dnaX (R50073_14420): DNA polymerase III subunit gamma/tau [K02343; EC 2.7.7.7]
* R50073_26240: DNA topoisomerase III [K03169; EC 5.6.2.1]
* ruvA (R50073_37070): Holliday junction branch migration protein RuvA [K03550]
* ruvB (R50073_37060): holliday junction DNA helicase RuvB [K03551; EC 5.6.2.4]
* recA (R50073_32400): recombination protein RecA [K03553]
* recX (R50073_32280): regulatory protein [K03565]
* recO (R50073_29650): DNA repair protein RecO (recombination protein O) [K03584]
* recF (R50073_00030): DNA replication and repair protein RecF [K03629]
* recN (R50073_04090): DNA repair protein RecN (Recombination protein N) [K03631]
* recQ (R50073_21580): ATP-dependent DNA helicase RecQ [K03654; EC 5.6.2.4]
* recG (R50073_48210): ATP-dependent DNA helicase RecG [K03655; EC 5.6.2.4]
* uvrD (R50073_48600): ATP-dependent DNA helicase UvrD/PcrA/SRS2 [K03657; EC 5.6.2.4]
* recJ (R50073_29280): single-stranded-DNA-specific exonuclease [K07462; EC 3.1.-.-]
